Proline biosynthesis in Piscirickettsia salmonis LF-89 ATCC VR-1361

Genome GCF_000300295.4 (Gammaproteobacteria); 2 of 4 orthologous groups present.

- ProB, Glutamate 5-kinase (COG0263; EC 2.7.2.11): PSLF89_RS30980 (WP_027242633.1, 365 aa)
  L-glutamate + ATP = L-glutamyl 5-phosphate + ADP
- ProC, Pyrroline-5-carboxylate reductase (COG0345; EC 1.5.1.2): PSLF89_RS05430 (WP_017376246.1, 274 aa)
  (1) L-proline + NAD(+) = (S)-1-pyrroline-5-carboxylate + NADH + 2 H(+). (2) L-proline + NADP(+) = (S)-1-pyrroline-5-carboxylate + NADPH + 2 H(+)
Not found in this genome: ProA (COG0014), OCDMu (COG2423)
